Organism: Ovis aries

Receptors in cell-cell communication lists:
FLT1: listed by ConnectomeDB2025; inferred from the human pair; PMID 14684734, 7929268, 9452434
NRP1: listed by ConnectomeDB2025; inferred from the human pair; PMID 11986311
NRP2: listed by ConnectomeDB2025; inferred from the human pair; PMID 10748121

Ligand: PGF